# Coenzyme metabolism > FMN/FAD biosynthesis > FAD pyrophosphatase

Organism: Oryza brachyantha
Source: MapMan bin assignment (PLAZA 5.0)

Genes assigned to this bin (1):
- LOC102702690 (nudix hydrolase 23, chloroplastic)

Identifier: 7.10.12
Parent bin: Coenzyme metabolism > FMN/FAD biosynthesis
